Pathway: Fatty acid elongation - Candida dubliniensis
KEGG pathway cdu00062
Organism: Candida dubliniensis (Eukaryotes > Fungi > Ascomycetes > Pichiomycetes)
Projected from a reference pathway through KEGG orthologs, so not all of it need apply to this organism.
Class: Metabolism > Lipid metabolism

## Reactions
- trans-2,3-Dehydroacyl-CoA => Acyl-CoA. Acyl-CoA + NADP+ <=> trans-2,3-Dehydroacyl-CoA + NADPH + H+ (R07162, EC 1.3.1.38). Catalysed by mitochondrial enoyl-[acyl-carrier protein] reductase / trans-2-enoyl-CoA reductase: CD36_80180, CD36_11010.
- trans-Hex-2-enoyl-CoA => Hexanoyl-CoA. trans-Hex-2-enoyl-CoA + NADPH + H+ <=> Hexanoyl-CoA + NADP+ (R06985, EC 1.3.1.38). Catalysed by mitochondrial enoyl-[acyl-carrier protein] reductase / trans-2-enoyl-CoA reductase: CD36_80180, CD36_11010.
- trans-Oct-2-enoyl-CoA => Octanoyl-CoA. Octanoyl-CoA + NADP+ <=> trans-Oct-2-enoyl-CoA + NADPH + H+ (R03776, EC 1.3.1.38). Catalysed by mitochondrial enoyl-[acyl-carrier protein] reductase / trans-2-enoyl-CoA reductase: CD36_80180, CD36_11010.
- trans-Dec-2-enoyl-CoA => Decanoyl-CoA. Decanoyl-CoA + NADP+ <=> trans-Dec-2-enoyl-CoA + NADPH + H+ (R04753, EC 1.3.1.38). Catalysed by mitochondrial enoyl-[acyl-carrier protein] reductase / trans-2-enoyl-CoA reductase: CD36_80180, CD36_11010.
- 2-trans-Dodecenoyl-CoA => Lauroyl-CoA. Lauroyl-CoA + NADP+ <=> 2-trans-Dodecenoyl-CoA + NADPH + H+ (R03856, EC 1.3.1.38). Catalysed by mitochondrial enoyl-[acyl-carrier protein] reductase / trans-2-enoyl-CoA reductase: CD36_80180, CD36_11010.
- trans-Tetradec-2-enoyl-CoA => Tetradecanoyl-CoA. Tetradecanoyl-CoA + NADP+ <=> trans-Tetradec-2-enoyl-CoA + NADPH + H+ (R03989, EC 1.3.1.38). Catalysed by mitochondrial enoyl-[acyl-carrier protein] reductase / trans-2-enoyl-CoA reductase: CD36_80180, CD36_11010.
- trans-Hexadec-2-enoyl-CoA => Palmitoyl-CoA. Palmitoyl-CoA + NADP+ <=> trans-Hexadec-2-enoyl-CoA + NADPH + H+ (R01278, EC 1.3.1.38). Catalysed by mitochondrial enoyl-[acyl-carrier protein] reductase / trans-2-enoyl-CoA reductase: CD36_80180, CD36_11010.
- Palmitoyl-CoA => Hexadecanoic acid. Palmitoyl-CoA + H2O <=> CoA + Hexadecanoic acid (R01274, EC 3.1.2.22). Catalysed by palmitoyl-protein thioesterase: CD36_29840.
- Malonyl-CoA + Very-long-chain acyl-CoA => Very-long-chain 3-oxoacyl-CoA. Very-long-chain acyl-CoA + Malonyl-CoA <=> Very-long-chain 3-oxoacyl-CoA + CO2 + CoA (R10825, EC 2.3.1.199). Catalysed by fatty acid elongase 2: CD36_11970, CD36_17980.
- Very-long-chain 3-oxoacyl-CoA => Very-long-chain (3R)-3-hydroxyacyl-CoA. Very-long-chain (3R)-3-hydroxyacyl-CoA + NADP+ <=> Very-long-chain 3-oxoacyl-CoA + NADPH + H+ (R10826, EC 1.1.1.330). Catalysed by 17beta-estradiol 17-dehydrogenase / very-long-chain 3-oxoacyl-CoA reductase: CD36_31530.
- Very-long-chain (3R)-3-hydroxyacyl-CoA => Very-long-chain trans-2,3-dehydroacyl-CoA. Very-long-chain (3R)-3-hydroxyacyl-CoA <=> Very-long-chain trans-2,3-dehydroacyl-CoA + H2O (R10827, EC 4.2.1.134). Catalysed by very-long-chain (3R)-3-hydroxyacyl-CoA dehydratase: CD36_72700, CD36_72710.
- Very-long-chain trans-2,3-dehydroacyl-CoA => Long-chain acyl-CoA. Very-long-chain acyl-CoA + NADP+ <=> Very-long-chain trans-2,3-dehydroacyl-CoA + NADPH + H+ (R10828, EC 1.3.1.93). Catalysed by very-long-chain enoyl-CoA reductase: CD36_00990.

## Modules complete in this genome
- Fatty acid elongation in endoplasmic reticulum (M00415)
